XMP biosynthesis via de novo pathway in Phyllobacterium trifolii

Class: Purine metabolism. Proteins placed by automatic annotation (unreviewed entries).

Sub-pathway: XMP from IMP
Step 1 of 1: IMP dehydrogenase (EC 1.1.1.205). Genes: guaB (FHS21_001109, A0A839U272)
  IMP + NAD(+) + H2O = XMP + NADH + H(+) [RHEA:11708]
